A KEGG organism pathway
Organism: Hevea brasiliensis (rubber tree) (Eukaryotes > Plants > Eudicots > Spurge family)
Genes are placed on KEGG's reference pathway by orthology. The organism may not use every step.

Interactions and regulation (reference wiring, genes placed by orthology):
  Key: -> activation, -| inhibition, => induced expression, =| repressed expression, --- binding, -+- dissociation, ..> indirect effect, -/- lost interaction, ... state change.
  the complex of 110656316 [PHYB] + 110653382 [PIF3] group (110653382 [PIF3], 110661711 [PIF3], 110644015 [PIF3], 110633971 [PIF3], 110634469 [PIF3]) => 110672610 [LHY]/110661674 [LHY]
  110672610 [LHY]/110661674 [LHY] =| 110668380 [TOC1]/110635669 [TOC1]/110635675 [TOC1]; 110653945 [TCP21]
  110668380 [TOC1]/110635669 [TOC1]/110635675 [TOC1] -| 110653945 [TCP21]
  110668380 [TOC1]/110635669 [TOC1]/110635675 [TOC1] =| 110637967 [GI]
  110653382 [PIF3] group --- 110656316 [PHYB]
  110665816 [ELF3]/110658844 [ELF3]/110639061 [ELF3] -| 110656316 [PHYB]
  110656316 [PHYB] ... 110656316 [PHYB]
  110654455 [PRR7] group (110654455 [PRR7], 110655011 [PRR7], 110671316 [PRR7], 110633765 [PRR7]) =| 110672610 [LHY]/110661674 [LHY]
  110672683 [PRR5]/110661669 [PRR5]/110635660 [PRR5] =| 110672610 [LHY]/110661674 [LHY]
  110665804 [PHYA]/110644012 [PHYA] ... 110665804 [PHYA]/110644012 [PHYA]
  110653382 [PIF3] group --- 110665804 [PHYA]/110644012 [PHYA]
  110672246 [CRY1]/110638598 [CRY1]/110635484 [CRY2] -| the complex of 110658396 [RFWD2]/110635039 [RFWD2] + 110665816 [ELF3]/110658844 [ELF3]/110639061 [ELF3]; the complex of 110658396 [RFWD2]/110635039 [RFWD2] + 110644707 [SPA1_2] group (110644707 [SPA1_2], 110639909 [SPA1_2], 110656287 [SPA1_2], 110656701 [SPA1_2], 110668733 [SPA3_4], 110646407 [SPA3_4])
  the complex of 110658396 [RFWD2]/110635039 [RFWD2] + 110644707 [SPA1_2] group -| 110649721 [HY5]/110657867 [HY5]/110654055 [HY5] (ubiquitination)
  the complex of 110658396 [RFWD2]/110635039 [RFWD2] + 110665816 [ELF3]/110658844 [ELF3]/110639061 [ELF3] -| 110637967 [GI] (ubiquitination)
  110637967 [GI] -> the complex of 110658800 [FKF1] + 110637967 [GI]; the complex of 110662263 [ZTL]/110648409 [ZTL] + 110637967 [GI]
  110637967 [GI] => 110664596 [CO]/110670815 [CO]
  the complex of 110662263 [ZTL]/110648409 [ZTL] + 110637967 [GI] -| 110668380 [TOC1]/110635669 [TOC1]/110635675 [TOC1] (ubiquitination)
  110664596 [CO]/110670815 [CO] => 110642697 [FT]/110632828 [FT]

Genes:
  110656316: phytochrome B [K12121]
  110665804: phytochrome A-like isoform X1 [K12120]
  110644012: phytochrome A-like [K12120]
  110653382: transcription factor PIF3-like [K12126]
  110661711: uncharacterized protein LOC110661711 isoform X1 [K12126]
  110644015: transcription factor PIF3-like isoform X1 [K12126]
  110633971: transcription factor PIF3-like isoform X1 [K12126]
  110634469: transcription factor PIF3-like isoform X1 [K12126]
  110665816: ELF3-like protein 2 isoform X1 [K12125]
  110658844: protein EARLY FLOWERING 3 isoform X1 [K12125]
  110639061: protein HEADING DATE 3B-like isoform X1 [K12125]
  110654455: two-component response regulator-like PRR37 isoform X1 [K12129]
  110655011: LOW QUALITY PROTEIN: two-component response regulator-like APRR7 [K12129]
  110671316: two-component response regulator-like PRR37 [K12129]
  110633765: two-component response regulator-like APRR7 [K12129]
  110672683: two-component response regulator-like APRR5 [K12130]
  110661669: two-component response regulator-like APRR5 isoform X1 [K12130]
  110635660: two-component response regulator-like APRR5 isoform X1 [K12130]
  110672610: protein LHY-like isoform X1 [K12133]
  110661674: protein LHY-like isoform X1 [K12133]
  110650130: casein kinase II subunit alpha-2-like isoform X1 [K03097; EC 2.7.11.1]
  110651536: casein kinase II subunit alpha-2-like [K03097; EC 2.7.11.1]
  110665131: casein kinase II subunit alpha-2 isoform X1 [K03097; EC 2.7.11.1]
  110638217: casein kinase II subunit alpha-4, chloroplastic isoform X1 [K03097; EC 2.7.11.1]
  110638242: casein kinase II subunit alpha-4, chloroplastic-like [K03097; EC 2.7.11.1]
  110663937: putative casein kinase II subunit beta-4 [K03115]
  110657496: casein kinase II subunit beta-1-like isoform X1 [K03115]
  110639399: casein kinase II subunit beta-1-like isoform X1 [K03115]
  110635829: putative casein kinase II subunit beta-4 [K03115]
  110653945: transcription factor TCP21-like [K16221]
  110668380: two-component response regulator-like APRR1 [K12127]
  110635669: two-component response regulator-like APRR1 [K12127]
  110635675: two-component response regulator-like APRR1 [K12127]
  110662263: adagio protein 1 [K12115]
  110648409: adagio protein 1-like [K12115]
  110637967: protein GIGANTEA [K12124]
  110648892: chalcone synthase 2 [K00660; EC 2.3.1.74]
  110640364: chalcone synthase 2-like [K00660; EC 2.3.1.74]
  110638830: chalcone synthase 2-like [K00660; EC 2.3.1.74]
  110641350: chalcone synthase 1 [K00660; EC 2.3.1.74]
  110633200: chalcone synthase-like [K00660; EC 2.3.1.74]
  110672246: cryptochrome-1-like [K12118]
  110638598: cryptochrome-1-like isoform X1 [K12118]
  110635484: cryptochrome-1 [K12119]
  110658396: WD repeat-containing protein RUP2 [K10143; EC 2.3.2.27]
  110635039: E3 ubiquitin-protein ligase COP1 isoform X1 [K10143; EC 2.3.2.27]
  110658800: adagio protein 3-like isoform X1 [K12116]
  110664596: zinc finger protein CONSTANS-LIKE 2-like [K12135]
  110670815: zinc finger protein CONSTANS-LIKE 2-like [K12135]
  110642697: protein HEADING DATE 3A-like [K16223]
  110632828: protein HEADING DATE 3A-like [K16223]
  110644707: protein SUPPRESSOR OF PHYA-105 1-like isoform X1 [K16240]
  110639909: protein SPA1-RELATED 2-like isoform X1 [K16240]
  110656287: protein SPA1-RELATED 2-like [K16240]
  110656701: protein SPA1-RELATED 2-like isoform X1 [K16240]
  110668733: protein SPA1-RELATED 3-like isoform X1 [K26557]
  110646407: protein SPA1-RELATED 3-like isoform X1 [K26557]
  110649721: transcription factor HY5-like [K16241]
  110657867: transcription factor HY5-like isoform X1 [K16241]
  110654055: transcription factor HY5 [K16241]

The pathway described above: Circadian rhythm - plant - Hevea brasiliensis (rubber tree)
KEGG pathway hbr04712
Class: Organismal Systems > Environmental adaptation
